LPS core biosynthesis in Endobacter medicaginis

Class: Bacterial outer membrane biogenesis. Proteins placed by automatic annotation (unreviewed entries).

Member: lipid IVA 3-deoxy-D-manno-octulosonic acid transferase (EC 2.4.99.12). Genes: FHR90_000093 (A0A839URA2)
  lipid IVA (E. coli) + CMP-3-deoxy-beta-D-manno-octulosonate = alpha-Kdo-(2->6)-lipid IVA (E. coli) + CMP + H(+) [RHEA:28066]
